Biotin biosynthesis in Candidatus Endoriftia persephone

Genome GCF_023733635.1 (Gammaproteobacteria); 6 of 8 orthologous groups present.

- UbiE, Ubiquinone/menaquinone biosynthesis C-methylase UbiE/MenG (COG2226): L0Y14_RS00295 (WP_006475158.1, 249 aa), L0Y14_RS00340 (WP_240991678.1, 213 aa), L0Y14_RS02155 (WP_006473563.1, 282 aa), L0Y14_RS04585 (WP_005961776.1, 245 aa), L0Y14_RS05165 (WP_005966624.1, 220 aa), L0Y14_RS09145 (WP_005958738.1, 351 aa), L0Y14_RS10585 (WP_005961833.1, 209 aa), L0Y14_RS11830 (WP_050799409.1, 248 aa), L0Y14_RS14475 (WP_006474525.1, 284 aa), L0Y14_RS15330 (WP_005958642.1, 210 aa), L0Y14_RS15650 (WP_040819468.1, 235 aa)
- BioF, 7-keto-8-aminopelargonate synthetase (COG0156; EC 2.3.1.47): L0Y14_RS02145 (WP_006473561.1, 388 aa)
- BioA, Adenosylmethionine-8-amino-7-oxononanoate aminotransferase (COG0161; EC 2.6.1.62): L0Y14_RS05130 (WP_006474934.1, 437 aa)
- BioD, Dethiobiotin synthetase (COG0132; EC 6.3.3.3): L0Y14_RS02160 (WP_005958573.1, 222 aa)
- BioB, Biotin synthase (COG0502; EC 2.8.1.6): L0Y14_RS02140 (WP_251859243.1, 334 aa)
- BirA2, Biotin-protein ligase (COG0340; EC 6.3.4.15): L0Y14_RS14585 (WP_240991628.1, 327 aa)
Not found in this genome: CypX (COG2124), BioW (COG1424)
